L-leucine biosynthesis in Blattabacterium cuenoti STAT

Class: Amino-acid biosynthesis. Proteins placed by automatic annotation (unreviewed entries).

Sub-pathway: L-leucine from 3-methyl-2-oxobutanoate
Step 2 of 4: 3-isopropylmalate dehydratase (EC 4.2.1.33). Genes: leuD (STAT_568, A0A224AJ95), leuC (STAT_569, A0A224AKT3)
  (2R,3S)-3-isopropylmalate = (2S)-2-isopropylmalate [RHEA:32287]
Step 4 of 4: branched-chain-amino-acid transaminase (EC 2.6.1.42). Genes: ilvE (STAT_189, A0A224AB78)
  L-isoleucine + 2-oxoglutarate = (S)-3-methyl-2-oxopentanoate + L-glutamate [RHEA:24801]
  L-leucine + 2-oxoglutarate = 4-methyl-2-oxopentanoate + L-glutamate [RHEA:18321]
  L-valine + 2-oxoglutarate = 3-methyl-2-oxobutanoate + L-glutamate [RHEA:24813]
